# Oxidative phosphorylation - Streptomyces nodosus
KEGG pathway snq00190
Organism: Streptomyces nodosus (Prokaryotes > Bacteria > Actinomycetota > Streptomyces)
The steps and any description are KEGG's general ones. This genome's genes are matched to them by orthology.
Class: Metabolism > Energy metabolism

## Reactions
* Succinate + Quinone => Fumarate + Hydroquinone. Quinone + Succinate <=> Hydroquinone + Fumarate (R02164, EC 1.3.5.1). Catalysed by succinate dehydrogenase flavoprotein subunit: CP978_05265, CP978_20775; succinate dehydrogenase iron-sulfur subunit: CP978_05260, CP978_20770; succinate dehydrogenase cytochrome b subunit: CP978_05270, sdhC (CP978_20785); succinate dehydrogenase membrane anchor subunit: CP978_20780.
* Ubiquinone + NADH + H+ => Ubiquinol + NAD+. Ubiquinone + NADH + H+ + 4 H+ <=> Ubiquinol + NAD+ + 4 H+ (R11945, EC 7.1.1.2). Catalysed by NADH-quinone oxidoreductase subunit A: CP978_19555, CP978_19735; NADH-quinone oxidoreductase subunit B: CP978_19560, CP978_19740; NADH-quinone oxidoreductase subunit C: CP978_19565, CP978_19745; NADH-quinone oxidoreductase subunit D: CP978_18945, CP978_19570; NADH-quinone oxidoreductase subunit E: nuoE (CP978_19575); NADH-quinone oxidoreductase subunit F: nuoF (CP978_19580); NADH-quinone oxidoreductase subunit G: CP978_19585; NADH-quinone oxidoreductase subunit H: nuoH (CP978_19590), CP978_19750; NADH-quinone oxidoreductase subunit I: nuoI (CP978_19595), CP978_19755; NADH-quinone oxidoreductase subunit J: CP978_19600, CP978_19760; NADH-quinone oxidoreductase subunit K: nuoK (CP978_19605), nuoK (CP978_19765); NADH-quinone oxidoreductase subunit L: CP978_19610, CP978_19770; NADH-quinone oxidoreductase subunit M: CP978_19615, CP978_19775; NADH-quinone oxidoreductase subunit N: nuoN (CP978_19620), CP978_19780.

## Other genes on the map
* ctaD (CP978_03300): cytochrome c oxidase subunit I [K02274; EC 7.1.1.9]
* ctaD (CP978_04055): cytochrome c oxidase subunit I [K02274; EC 7.1.1.9]
* CP978_04865: inorganic pyrophosphatase [K01507; EC 3.6.1.1]
* CP978_05195: inorganic pyrophosphatase [K01507; EC 3.6.1.1]
* ctaD (CP978_08310): cytochrome c oxidase subunit I [K02274; EC 7.1.1.9]
* CP978_09305: heme a synthase [K02259; EC 1.17.99.9]
* CP978_09320: protoheme IX farnesyltransferase [K02257; EC 2.5.1.141]
* CP978_10355: quinol---cytochrome-c reductase cytochrome b subunit [K03891; EC 7.1.1.8]
* CP978_10360: quinol---cytochrome c reductase iron-sulfur subunit [K03890; EC 7.1.1.8]
* CP978_10365: quinol---cytochrome-c reductase cytochrome c subunit [K03889; EC 7.1.1.8]
* CP978_10370: cytochrome c oxidase subunit III [K02276; EC 7.1.1.9]
* CP978_10385: cytochrome c oxidase subunit IV [K27109; EC 7.1.1.9]
* ctaD (CP978_10390): cytochrome c oxidase subunit I [K02274; EC 7.1.1.9]
* coxB (CP978_10395): cytochrome c oxidase subunit II [K02275; EC 7.1.1.9]
* CP978_14420: NADH:quinone reductase (non-electrogenic) [K03885; EC 1.6.5.9]
* CP978_16310: polyphosphate kinase [K00937; EC 2.7.4.1]
* CP978_16460: NADH:quinone reductase (non-electrogenic) [K03885; EC 1.6.5.9]
* cydB (CP978_17160): cytochrome d ubiquinol oxidase subunit II [K00426; EC 7.1.1.7]
* CP978_17165: cytochrome bd ubiquinol oxidase subunit I [K00425; EC 7.1.1.7]
* CP978_18860: inorganic pyrophosphatase [K01507; EC 3.6.1.1]
* atpB (CP978_23065): ATP synthase F0 subunit A [K02108]
* atpE (CP978_23070): ATP synthase F0 subunit C [K02110]
* CP978_23075: F-type H+-transporting ATPase subunit b [K02109]
* CP978_23080: F-type H+-transporting ATPase subunit delta [K02113]
* CP978_23085: F-type H+/Na+-transporting ATPase subunit alpha [K02111; EC 7.1.2.2, 7.2.2.1]
* CP978_23090: F-type H+-transporting ATPase subunit gamma [K02115]
* atpD (CP978_23095): F0F1 ATP synthase subunit beta [K02112; EC 7.1.2.2, 7.2.2.1]
* CP978_23100: F-type H+-transporting ATPase subunit epsilon [K02114]
* CP978_25595: H+-transporting ATPase [K01535; EC 7.1.2.1]
* CP978_27245: NADH:quinone reductase (non-electrogenic) [K03885; EC 1.6.5.9]
* CP978_28065: cytochrome bd ubiquinol oxidase subunit I [K00425; EC 7.1.1.7]
* CP978_28070: cytochrome bd ubiquinol oxidase subunit II [K00426; EC 7.1.1.7]
* ppk2 (CP978_32570): polyphosphate kinase 2 [K22468; EC 2.7.4.34]
* CP978_33265: NADH:quinone reductase (non-electrogenic) [K03885; EC 1.6.5.9]

## Compounds on the reference map, across all species
H2O; ATP; NAD+; NADH; Oxygen; ADP; Orthophosphate; Diphosphate; Succinate; H+; Fumarate; Triphosphate

## Modules complete in this genome
* NADH:quinone oxidoreductase, prokaryotes (M00144)
* Succinate dehydrogenase, prokaryotes (M00149)
* Cytochrome bc1 complex respiratory unit (M00151)
* Cytochrome c oxidase, prokaryotes (M00155)
* F-type ATPase, prokaryotes and chloroplasts (M00157)
